2,5-xylenol and 3,5-xylenol degradation in Hypericibacter adhaerens
Subsystem of Hypericibacter-adhaerens (paromita98/RECONSTRUCTION-OF-GENOME-SCALE-METABOLIC-MODEL), a genome-scale metabolic model of Hypericibacter adhaerens. It holds 19 reactions and 13 genes.

reaction | equation | compartment | EC | gene rule | PMID
rxn00958_c0: 4-Hydroxybenzaldehyde:NADP+ oxidoreductase | H2O + NADP + p-Hydroxybenzaldehyde <=> 2 H+ + NADPH + 4-Hydroxybenzoate | cytosol | 1.2.1.7 | - | -
rxn01293_c0: Aromatic alcohol:NAD+ oxidoreductase | NAD + Phenylcarbinol <=> H+ + NADH + Benzaldehyde | cytosol | 1.1.1.90 | - | -
rxn01033_c0: benzaldehyde:NADP+ oxidoreductase | H2O + NADP + Benzaldehyde <=> 2 H+ + NADPH + Benzoate | cytosol | 1.2.1.7 | - | -
rxn01597_c0: cyclohexanol:NAD+ oxidoreductase | H+ + NADH + Cyclohexanone <=> NAD + Hexalin | cytosol | 1.1.1.90 | - | -
rxn01902_c0: Phenylethylalcohol:NAD+ oxidoreductase | NAD + 2-phenylethanol <=> H+ + NADH + alpha-Tolualdehyde | cytosol | 1.1.1.1 | NZ_CP042582_1_1403109_1404215 | -
rxn02749_c0: (R)-2-Methylmalate hydro-lyase | D-Citramalate <=> H2O + Citraconate | cytosol | 4.2.1.35 | NZ_CP042582_1_5258157_5257540 and NZ_CP042582_1_5263547_5262153 | -
rxn02996_c0: 4-Hydroxyphenylethanol:NAD+ oxidoreductase | NAD + Tyrosol <=> H+ + NADH + 4-Hydroxyphenylacetaldehyde | cytosol | 1.1.1.1 | NZ_CP042582_1_1403109_1404215 | -
rxn03547_c0: p-Cumic alcohol:NAD+ oxidoreductase | NAD + p-Cumic alcohol <=> H+ + NADH + Cuminaldehyde | cytosol | 1.1.1.90 | - | -
rxn03594_c0: 4-Methylbenzyl alcohol:NAD+ oxidoreductase | NAD + 4-Tolylcarbinol <=> H+ + NADH + p-Tolualdehyde | cytosol | 1.1.1.90 | - | -
rxn03601_c0: p-Methylbenzaldehyde:NADP+ oxidoreductase | H2O + NADP + p-Tolualdehyde <=> 2 H+ + NADPH + Toluate | cytosol | 1.2.1.28 | NZ_CP042582_1_1089426_1090826 or NZ_CP042582_1_1793928_1795355 or NZ_CP042582_1_1991509_1992978 or NZ_CP042582_1_2425901_2427379 or NZ_CP042582_1_2951459_2949939 or NZ_CP042582_1_2965602_2967047 or NZ_CP042582_1_4032008_4030560 or NZ_CP042582_1_5062158_5063603 or NZ_CP042582_1_5321976_5320555 or NZ_CP042582_1_722173_720722 | -
rxn12782_c0: Benzaldehyde dehydrogenase | H2O + NAD + p-Tolualdehyde <=> 2 H+ + NADH + Toluate | cytosol | 1.2.1.7 | - | -
rxn03649_c0: Benzyl alcohol dehydrogenase | NAD + 3-methylbenzylalcohol <=> H+ + NADH + m-Tolualdehyde | cytosol | 1.1.1.90 | - | -
rxn03935_c0: rxn03935 | H2O + NADP + m-Tolualdehyde <=> 2 H+ + NADPH + m-toluate | cytosol | 1.2.1.28 | NZ_CP042582_1_1089426_1090826 or NZ_CP042582_1_1793928_1795355 or NZ_CP042582_1_1991509_1992978 or NZ_CP042582_1_2425901_2427379 or NZ_CP042582_1_2951459_2949939 or NZ_CP042582_1_2965602_2967047 or NZ_CP042582_1_4032008_4030560 or NZ_CP042582_1_5062158_5063603 or NZ_CP042582_1_5321976_5320555 or NZ_CP042582_1_722173_720722 | -
rxn12781_c0: Benzaldehyde dehydrogenase | H2O + NAD + m-Tolualdehyde <=> 2 H+ + NADH + m-toluate | cytosol | 1.2.1.7 | - | -
rxn03650_c0: rxn03650 | NAD + 2-Methylbenzyl alcohol <=> H+ + NADH + o-Tolualdehyde | cytosol | 1.1.1.90 | - | -
rxn03934_c0: rxn03934 | H2O + NADP + o-Tolualdehyde <=> 2 H+ + NADPH + o-Toluate | cytosol | 1.2.1.28 | NZ_CP042582_1_1089426_1090826 or NZ_CP042582_1_1793928_1795355 or NZ_CP042582_1_1991509_1992978 or NZ_CP042582_1_2425901_2427379 or NZ_CP042582_1_2951459_2949939 or NZ_CP042582_1_2965602_2967047 or NZ_CP042582_1_4032008_4030560 or NZ_CP042582_1_5062158_5063603 or NZ_CP042582_1_5321976_5320555 or NZ_CP042582_1_722173_720722 | -
rxn07481_c0: 3-hydroxybenzaldehyde:NADP+ oxidoreductase | H2O + NADP + 3-Hydroxybenzaldehyde <=> 2 H+ + NADPH + 3-Hydroxybenzoate | cytosol | 1.2.1.7 | - | -
rxn01884_c0: 3-hydroxybenzoate,NADH:oxygen oxidoreductase (6-hydroxylating) | H+ + O2 + NADH + 3-Hydroxybenzoate => H2O + NAD + Gentisate | cytosol | 1.14.13.24 | - | -
rxn01919_c0: Gentisate:oxygen 1,2-oxidoreductase (decyclizing) | O2 + Gentisate => H+ + Maleylpyruvate | cytosol | 1.13.11.4 | - | -

Genes: NZ_CP042582_1_1403109_1404215, NZ_CP042582_1_5258157_5257540, NZ_CP042582_1_5263547_5262153, NZ_CP042582_1_1089426_1090826, NZ_CP042582_1_1793928_1795355, NZ_CP042582_1_1991509_1992978, NZ_CP042582_1_2425901_2427379, NZ_CP042582_1_2951459_2949939, NZ_CP042582_1_2965602_2967047, NZ_CP042582_1_4032008_4030560, NZ_CP042582_1_5062158_5063603, NZ_CP042582_1_5321976_5320555, NZ_CP042582_1_722173_720722